Pathway: One carbon pool by folate - Bartonella bacilliformis
KEGG pathway bbk00670
Organism: Bartonella bacilliformis (Prokaryotes > Bacteria > Alphaproteobacteria > Bartonella)
Projected from a reference pathway through KEGG orthologs, so not all of it need apply to this organism.
Class: Metabolism > Metabolism of cofactors and vitamins

[C1-unit interconversion, prokaryotes (module M00140, partly present)]
Step 1: Tetrahydrofolate <=> 5,10-Methylenetetrahydrofolate. 5,10-Methylenetetrahydrofolate + Glycine + H2O <=> Tetrahydrofolate + L-Serine (R00945, EC 2.1.2.1). Catalysed by glycine hydroxymethyltransferase: glyA (BARBAKC583_0629).
Step 2: 5,10-Methylenetetrahydrofolate <=> 5,10-Methenyltetrahydrofolate. 5,10-Methylenetetrahydrofolate + NADP+ <=> 5,10-Methenyltetrahydrofolate + NADPH (R01220, EC 1.5.1.5). Catalysed by methylenetetrahydrofolate dehydrogenase (NADP+) / methenyltetrahydrofolate cyclohydrolase: folD (BARBAKC583_0297).
Step 3: 5,10-Methenyltetrahydrofolate <=> 10-Formyltetrahydrofolate. 5,10-Methenyltetrahydrofolate + H2O <=> 10-Formyltetrahydrofolate + H+ (R01655, EC 3.5.4.9). Catalysed by methylenetetrahydrofolate dehydrogenase (NADP+) / methenyltetrahydrofolate cyclohydrolase: folD.
Step 4: 10-Formyltetrahydrofolate <=> Tetrahydrofolate. Reaction R00943. No gene is listed for this step.

[Further reactions]
Tetrahydrofolate <=> 5,10-Methylenetetrahydrofolate. [Protein]-S8-aminomethyldihydrolipoyllysine + Tetrahydrofolate <=> Dihydrolipoylprotein + 5,10-Methylenetetrahydrofolate + Ammonia (R04125, EC 2.1.2.10). Catalysed by glycine cleavage system T protein (aminomethyltransferase): gcvT (BARBAKC583_1096).
5,10-Methylenetetrahydrofolate <=> Dihydrofolate. dUMP + 5,10-Methylenetetrahydrofolate <=> Dihydrofolate + dTMP (R02101, EC 2.1.1.45). Catalysed by thymidylate synthase: thyA (BARBAKC583_0926).
Dihydrofolate <=> Tetrahydrofolate. Tetrahydrofolate + NAD+ <=> Dihydrofolate + NADH + H+ (R00936, EC 1.5.1.3). Catalysed by dihydrofolate reductase: folA (BARBAKC583_0925).
Dihydrofolate <=> Tetrahydrofolate. Tetrahydrofolate + NADP+ <=> Dihydrofolate + NADPH + H+ (R00939, EC 1.5.1.3). Catalysed by dihydrofolate reductase: folA.
5,10-Methenyltetrahydrofolate => Folinic acid. Folinic acid <=> 5,10-Methenyltetrahydrofolate + H2O (R02300, EC 2.1.2.10). Catalysed by glycine cleavage system T protein (aminomethyltransferase): gcvT.
Folinic acid => 5,10-Methenyltetrahydrofolate. ATP + Folinic acid + H+ <=> ADP + Orthophosphate + 5,10-Methenyltetrahydrofolate (R02301, EC 6.3.3.2). Catalysed by 5-formyltetrahydrofolate cyclo-ligase: BARBAKC583_0203.
5,10-Methenyltetrahydrofolate => Tetrahydrofolate. 5'-Phosphoribosylglycinamide + 5,10-Methenyltetrahydrofolate + H2O <=> 5'-Phosphoribosyl-N-formylglycinamide + Tetrahydrofolate (R04326, EC 2.1.2.2). Catalysed by phosphoribosylglycinamide formyltransferase 1: purN (BARBAKC583_0764).
10-Formyltetrahydrofolate => Tetrahydrofolate. L-Methionyl-tRNA + 10-Formyltetrahydrofolate <=> Tetrahydrofolate + N-Formylmethionyl-tRNA (R03940, EC 2.1.2.9). Catalysed by methionyl-tRNA formyltransferase: fmt (BARBAKC583_1320).
10-Formyltetrahydrofolate <=> Tetrahydrofolate. 10-Formyltetrahydrofolate + 5'-Phosphoribosylglycinamide <=> Tetrahydrofolate + 5'-Phosphoribosyl-N-formylglycinamide (R04325, EC 2.1.2.2). Catalysed by phosphoribosylglycinamide formyltransferase 1: purN.
10-Formyltetrahydrofolate <=> Tetrahydrofolate. 10-Formyltetrahydrofolate + 1-(5'-Phosphoribosyl)-5-amino-4-imidazolecarboxamide <=> Tetrahydrofolate + 1-(5'-Phosphoribosyl)-5-formamido-4-imidazolecarboxamide (R04560, EC 2.1.2.3). Catalysed by phosphoribosylaminoimidazolecarboxamide formyltransferase / IMP cyclohydrolase: purH (BARBAKC583_0074).
Folate => Tetrahydrofolate. Tetrahydrofolate + 2 NAD+ <=> Folate + 2 NADH + 2 H+ (R00937, EC 1.5.1.3). Catalysed by dihydrofolate reductase: folA.
Folate => Tetrahydrofolate. Tetrahydrofolate + 2 NADP+ <=> Folate + 2 NADPH + 2 H+ (R00940, EC 1.5.1.3). Catalysed by dihydrofolate reductase: folA.
Folate <=> Dihydrofolate. Dihydrofolate + NAD+ <=> Folate + NADH + H+ (R02235, EC 1.5.1.3). Catalysed by dihydrofolate reductase: folA.
Folate <=> Dihydrofolate. Dihydrofolate + NADP+ <=> Folate + NADPH + H+ (R02236, EC 1.5.1.3). Catalysed by dihydrofolate reductase: folA.

[Modules complete in this genome]
Glycine cleavage system (M00621)
